Organism: Lotus japonicus
Source: MapMan bin assignment (PLAZA 5.0)

Genes assigned to this bin (8):
Lj4g0005854, Lj4g0001302, Lj1g0005876, Lj6g0005712, Lj3g0003185, Lj5g0007545, Lj4g0000212, Lj5g0021114

MapMan bin: Cytoskeleton organisation > microtubular network > alpha-beta-Tubulin heterodimer > component beta-Tubulin
Identifier: 20.1.1.2
Parent bin: Cytoskeleton organisation > microtubular network > alpha-beta-Tubulin heterodimer
